CHRM3: predicted functional interactions
Reactome functional interaction network. Organism: Homo sapiens.

CHRM3 has a predicted functional interaction (classifier score) with CHRM5 (0.91).